A KEGG organism pathway
Organism: Alkalicoccus halolimnae (Prokaryotes > Bacteria > Bacilli > Alkalicoccus)
Genes are placed on KEGG's reference pathway by orthology. The organism may not use every step.

Genes:
  FTX54_007230: 5-formyltetrahydrofolate cyclo-ligase [K01934; EC 6.3.3.2]
  FTX54_013715: dihydrofolate reductase [K00287; EC 1.5.1.3]
  glyA (FTX54_015505): serine hydroxymethyltransferase [K00600; EC 2.1.2.1]
  FTX54_013720: thymidylate synthase [K00560; EC 2.1.1.45]
  FTX54_001395: homocysteine S-methyltransferase family protein [K00544; EC 2.1.1.5]
  mmuM (FTX54_011580): homocysteine S-methyltransferase [K00547; EC 2.1.1.10]
  metH (FTX54_003315): methionine synthase [K00548; EC 2.1.1.13]

Name of this pathway: Folate transport and metabolism - Alkalicoccus halolimnae
KEGG pathway ahal04981
Class: Organismal Systems > Digestive system
